Terpenoid backbone biosynthesis in Syntrophus aciditrophicus SB
Subsystem of AGORA2 Syntrophus aciditrophicus SB, a genome-scale metabolic model of Syntrophus aciditrophicus SB, version 2.01. It holds 14 reactions and 8 genes.

1. 1-deoxy-D-xylulose 5-phosphate synthase, EC 4.1.3.37
   Glyceraldehyde 3-phosphate + proton + Pyruvate -> Carbon dioxide + 1-deoxy-D-xylulose 5-phosphate  (cytosol)
   Genes: SYN_RS08530
   MetaNetX MNXR55306

2. 1-deoxy-D-xylulose reductoisomerase, reversible, EC 1.1.1.267
   1-deoxy-D-xylulose 5-phosphate + proton + Nicotinamide adenine dinucleotide phosphate - reduced <-> 2-C-methyl-D-erythritol 4-phosphate + Nicotinamide adenine dinucleotide phosphate  (cytosol)
   Genes: SYN_RS07580
   MetaNetX MNXR1818

3. 2-C-methyl-D-erythritol 4-phosphate cytidylyltransferase, EC 2.7.7.60
   2-C-methyl-D-erythritol 4-phosphate + CTP + proton -> 4-(cytidine 5-diphospho)-2-C-methyl-D-erythritol + Diphosphate  (cytosol)
   Genes: SYN_RS09370
   MetaNetX MNXR69431

4. 4-(cytidine 5-diphospho)-2-C-methyl-D-erythritol kinase, EC 2.7.1.148
   4-(cytidine 5-diphospho)-2-C-methyl-D-erythritol + ATP -> 2-phospho-4-(cytidine 5-diphospho)-2-C-methyl-D-erythritol + ADP + proton  (cytosol)
   Genes: SYN_RS09000
   MetaNetX MNXR1102

5. 2-C-methyl-D-erythritol 2,4-cyclodiphosphate synthase, EC 4.6.1.12
   2-phospho-4-(cytidine 5-diphospho)-2-C-methyl-D-erythritol -> 2-C-methyl-D-erythritol 2,4-cyclodiphosphate + CMP  (cytosol)
   Genes: SYN_RS09365
   MetaNetX MNXR3474

6. 2C-methyl-D-erythritol 2,4 cyclodiphosphate dehydratase, EC 1.17.7.1
   2-C-methyl-D-erythritol 2,4-cyclodiphosphate + Nicotinamide adenine dinucleotide - reduced -> 1-hydroxy-2-methyl-2-(E)-butenyl 4-diphosphate + Water + Nicotinamide adenine dinucleotide  (cytosol)
   Genes: SYN_RS07630
   MetaNetX MNXR55700

7. 1-hydroxy-2-methyl-2-(E)-butenyl 4-diphosphate reductase (dmpp), EC 1.17.1.2
   1-hydroxy-2-methyl-2-(E)-butenyl 4-diphosphate + proton + Nicotinamide adenine dinucleotide - reduced -> Dimethylallyl diphosphate + Water + Nicotinamide adenine dinucleotide  (cytosol)
   Genes: SYN_RS08540
   MetaNetX MNXR68731

8. 4-hydroxy-3-methylbut-2-enyl diphosphate reductase (NADP), reversible, EC 1.17.1.2
   1-hydroxy-2-methyl-2-(E)-butenyl 4-diphosphate + proton + Nicotinamide adenine dinucleotide phosphate - reduced <-> Dimethylallyl diphosphate + Water + Nicotinamide adenine dinucleotide phosphate  (cytosol)
   Genes: SYN_RS08540
   MetaNetX MNXR71767

9. 1-hydroxy-2-methyl-2-(E)-butenyl 4-diphosphate reductase (ipdp), EC 1.17.1.2
   1-hydroxy-2-methyl-2-(E)-butenyl 4-diphosphate + proton + Nicotinamide adenine dinucleotide - reduced -> Water + Isopentenyl diphosphate + Nicotinamide adenine dinucleotide  (cytosol)
   Genes: SYN_RS08540
   MetaNetX MNXR55660

10. geranylgeranyltranstransferase, EC 2.5.1.81
   2-trans,6-trans,10-trans-geranylgeranyl diphosphate(3-) + Isopentenyl diphosphate -> all-trans-Pentaprenyl diphosphate + Diphosphate  (cytosol)
   Genes: SYN_RS01255
   MetaNetX MNXR71442

11. trans-pentaprenyltranstransferase, EC 2.5.1.90
   Isopentenyl diphosphate + all-trans-Pentaprenyl diphosphate -> all-trans-Hexaprenyl diphosphate + Diphosphate  (cytosol)
   Genes: SYN_RS01255
   MetaNetX MNXR74519

12. trans-hexaprenyltranstransferase, EC 2.5.1.30
   all-trans-Hexaprenyl diphosphate + Isopentenyl diphosphate -> all-trans-Heptaprenyl diphosphate + Diphosphate  (cytosol)
   Genes: SYN_RS01255
   MetaNetX MNXR69238

13. all-trans-Heptaprenyltransferase, EC 2.5.1.90
   all-trans-Heptaprenyl diphosphate + Isopentenyl diphosphate -> all-trans-Octaprenyl diphosphate + Diphosphate  (cytosol)
   Genes: SYN_RS01255
   MetaNetX MNXR74518

14. isopentenyl-diphosphateNAD(P)+ oxidoreductase, EC 1.17.1.2
   1-hydroxy-2-methyl-2-(E)-butenyl 4-diphosphate + proton + Nicotinamide adenine dinucleotide phosphate - reduced -> Water + Isopentenyl diphosphate + Nicotinamide adenine dinucleotide phosphate  (cytosol)
   Genes: SYN_RS08540
   MetaNetX MNXR57060